A KEGG organism pathway
Organism: Chitinimonas koreensis (Prokaryotes > Bacteria > Betaproteobacteria > Chitinimonas)
Derived from the reference map by orthology, which does not show that the pathway is active here.

Reaction sequence 1:
(1) Acetyl-[acyl-carrier protein] + Malonyl-[acyl-carrier protein] => Acetoacetyl-[acp]. Acetyl-[acyl-carrier protein] + Malonyl-[acyl-carrier protein] <=> Acetoacetyl-[acp] + CO2 + Acyl-carrier protein (R04355, EC 2.3.1.179, 2.3.1.41). Catalysed by 3-oxoacyl-[acyl-carrier-protein] synthase I: H9L41_19290; 3-oxoacyl-[acyl-carrier-protein] synthase II: fabF (H9L41_06065), H9L41_19280.
(2) Acetoacetyl-[acp] <=> (3R)-3-Hydroxybutanoyl-[acyl-carrier protein]. (3R)-3-Hydroxybutanoyl-[acyl-carrier protein] + NADP+ <=> Acetoacetyl-[acp] + NADPH + H+ (R04533, EC 1.1.1.100). Catalysed by 3-oxoacyl-[acyl-carrier protein] reductase: fabG (H9L41_05890), fabG (H9L41_06055), H9L41_14230, fabG (H9L41_19285).
(3) (3R)-3-Hydroxybutanoyl-[acyl-carrier protein] <=> But-2-enoyl-[acyl-carrier protein]. (3R)-3-Hydroxybutanoyl-[acyl-carrier protein] <=> But-2-enoyl-[acyl-carrier protein] + H2O (R04428, EC 4.2.1.59). Catalysed by 3-hydroxyacyl-[acyl-carrier-protein] dehydratase: fabZ (H9L41_08510).
(4) But-2-enoyl-[acyl-carrier protein] <=> Butyryl-[acp]. Butyryl-[acp] + NAD+ <=> But-2-enoyl-[acyl-carrier protein] + NADH + H+ (R04429, EC 1.3.1.9). Catalysed by enoyl-[acyl-carrier protein] reductase I: fabI (H9L41_05165). Alternatively: Butyryl-[acp] + NADP+ <=> But-2-enoyl-[acyl-carrier protein] + NADPH + H+ (R04430, EC 1.3.1.10). Catalysed by enoyl-[acyl-carrier protein] reductase I: fabI.
(5) Butyryl-[acp] + Malonyl-[acyl-carrier protein] => 3-Oxohexanoyl-[acp]. Butyryl-[acp] + Malonyl-[acyl-carrier protein] <=> 3-Oxohexanoyl-[acp] + CO2 + Acyl-carrier protein (R04952, EC 2.3.1.179, 2.3.1.41). Catalysed by 3-oxoacyl-[acyl-carrier-protein] synthase I: H9L41_19290; 3-oxoacyl-[acyl-carrier-protein] synthase II: fabF, H9L41_19280.
(6) 3-Oxohexanoyl-[acp] <=> (3R)-3-Hydroxyhexanoyl-[acyl-carrier protein]. (3R)-3-Hydroxyhexanoyl-[acyl-carrier protein] + NADP+ <=> 3-Oxohexanoyl-[acp] + NADPH + H+ (R04953, EC 1.1.1.100). Catalysed by 3-oxoacyl-[acyl-carrier protein] reductase: fabG, H9L41_14230.
(7) (3R)-3-Hydroxyhexanoyl-[acyl-carrier protein] <=> trans-Hex-2-enoyl-[acp]. (3R)-3-Hydroxyhexanoyl-[acyl-carrier protein] <=> trans-Hex-2-enoyl-[acp] + H2O (R04954, EC 4.2.1.59). Catalysed by 3-hydroxyacyl-[acyl-carrier-protein] dehydratase: fabZ.
(8) trans-Hex-2-enoyl-[acp] <=> Hexanoyl-[acp]. Hexanoyl-[acp] + NAD+ <=> trans-Hex-2-enoyl-[acp] + NADH + H+ (R04955, EC 1.3.1.9). Catalysed by enoyl-[acyl-carrier protein] reductase I: fabI. Alternatively: Hexanoyl-[acp] + NADP+ <=> trans-Hex-2-enoyl-[acp] + NADPH + H+ (R04956, EC 1.3.1.10). Catalysed by enoyl-[acyl-carrier protein] reductase I: fabI.
(9) Hexanoyl-[acp] + Malonyl-[acyl-carrier protein] => 3-Oxooctanoyl-[acp]. Hexanoyl-[acp] + Malonyl-[acyl-carrier protein] <=> 3-Oxooctanoyl-[acp] + CO2 + Acyl-carrier protein (R04957, EC 2.3.1.179, 2.3.1.41). Catalysed by 3-oxoacyl-[acyl-carrier-protein] synthase I: H9L41_19290; 3-oxoacyl-[acyl-carrier-protein] synthase II: fabF, H9L41_19280.
(10) 3-Oxooctanoyl-[acp] <=> (3R)-3-Hydroxyoctanoyl-[acyl-carrier protein]. (3R)-3-Hydroxyoctanoyl-[acyl-carrier protein] + NADP+ <=> 3-Oxooctanoyl-[acp] + NADPH + H+ (R04536, EC 1.1.1.100). Catalysed by 3-oxoacyl-[acyl-carrier protein] reductase: fabG, H9L41_14230.
(11) (3R)-3-Hydroxyoctanoyl-[acyl-carrier protein] <=> trans-Oct-2-enoyl-[acp]. (3R)-3-Hydroxyoctanoyl-[acyl-carrier protein] <=> trans-Oct-2-enoyl-[acp] + H2O (R04537, EC 4.2.1.59). Catalysed by 3-hydroxyacyl-[acyl-carrier-protein] dehydratase: fabZ.
(12) trans-Oct-2-enoyl-[acp] <=> Octanoyl-[acp]. Octanoyl-[acp] + NAD+ <=> trans-Oct-2-enoyl-[acp] + NADH + H+ (R04958, EC 1.3.1.9). Catalysed by enoyl-[acyl-carrier protein] reductase I: fabI. Alternatively: Octanoyl-[acp] + NADP+ <=> trans-Oct-2-enoyl-[acp] + NADPH + H+ (R04959, EC 1.3.1.10). Catalysed by enoyl-[acyl-carrier protein] reductase I: fabI.
(13) Octanoyl-[acp] + Malonyl-[acyl-carrier protein] => 3-Oxodecanoyl-[acp]. Octanoyl-[acp] + Malonyl-[acyl-carrier protein] <=> 3-Oxodecanoyl-[acp] + CO2 + Acyl-carrier protein (R04960, EC 2.3.1.179, 2.3.1.41). Catalysed by 3-oxoacyl-[acyl-carrier-protein] synthase I: H9L41_19290; 3-oxoacyl-[acyl-carrier-protein] synthase II: fabF, H9L41_19280.
(14) 3-Oxodecanoyl-[acp] <=> (3R)-3-Hydroxydecanoyl-[acyl-carrier protein]. (3R)-3-Hydroxydecanoyl-[acyl-carrier protein] + NADP+ <=> 3-Oxodecanoyl-[acp] + NADPH (R04534, EC 1.1.1.100). Catalysed by 3-oxoacyl-[acyl-carrier protein] reductase: fabG, H9L41_14230.
(15) (3R)-3-Hydroxydecanoyl-[acyl-carrier protein] <=> trans-Dec-2-enoyl-[acp]. (3R)-3-Hydroxydecanoyl-[acyl-carrier protein] <=> trans-Dec-2-enoyl-[acp] + H2O (R04535, EC 4.2.1.59). Catalysed by 3-hydroxyacyl-[acyl-carrier-protein] dehydratase: fabZ.
(16) trans-Dec-2-enoyl-[acp] <=> Decanoyl-[acp]. Decanoyl-[acp] + NAD+ <=> trans-Dec-2-enoyl-[acp] + NADH + H+ (R04961, EC 1.3.1.9). Catalysed by enoyl-[acyl-carrier protein] reductase I: fabI. Alternatively: Decanoyl-[acp] + NADP+ <=> trans-Dec-2-enoyl-[acp] + NADPH + H+ (R04962, EC 1.3.1.10). Catalysed by enoyl-[acyl-carrier protein] reductase I: fabI.
(17) Decanoyl-[acp] + Malonyl-[acyl-carrier protein] => 3-Oxododecanoyl-[acp]. Decanoyl-[acp] + Malonyl-[acyl-carrier protein] <=> 3-Oxododecanoyl-[acp] + CO2 + Acyl-carrier protein (R04963, EC 2.3.1.179, 2.3.1.41). Catalysed by 3-oxoacyl-[acyl-carrier-protein] synthase I: H9L41_19290; 3-oxoacyl-[acyl-carrier-protein] synthase II: fabF, H9L41_19280.
(18) 3-Oxododecanoyl-[acp] <=> (3R)-3-Hydroxydodecanoyl-[acyl-carrier protein]. (3R)-3-Hydroxydodecanoyl-[acyl-carrier protein] + NADP+ <=> 3-Oxododecanoyl-[acp] + NADPH + H+ (R04964, EC 1.1.1.100). Catalysed by 3-oxoacyl-[acyl-carrier protein] reductase: fabG, H9L41_14230.
(19) (3R)-3-Hydroxydodecanoyl-[acyl-carrier protein] <=> trans-Dodec-2-enoyl-[acp]. (3R)-3-Hydroxydodecanoyl-[acyl-carrier protein] <=> trans-Dodec-2-enoyl-[acp] + H2O (R04965, EC 4.2.1.59). Catalysed by 3-hydroxyacyl-[acyl-carrier-protein] dehydratase: fabZ.
(20) trans-Dodec-2-enoyl-[acp] <=> Dodecanoyl-[acyl-carrier protein]. Dodecanoyl-[acyl-carrier protein] + NAD+ <=> trans-Dodec-2-enoyl-[acp] + NADH + H+ (R04724, EC 1.3.1.9). Catalysed by enoyl-[acyl-carrier protein] reductase I: fabI. Alternatively: Dodecanoyl-[acyl-carrier protein] + NADP+ <=> trans-Dodec-2-enoyl-[acp] + NADPH + H+ (R04725, EC 1.3.1.10). Catalysed by enoyl-[acyl-carrier protein] reductase I: fabI.
(21) Dodecanoyl-[acyl-carrier protein] + Malonyl-[acyl-carrier protein] => 3-Oxotetradecanoyl-[acp]. Dodecanoyl-[acyl-carrier protein] + Malonyl-[acyl-carrier protein] <=> 3-Oxotetradecanoyl-[acp] + CO2 + Acyl-carrier protein (R04726, EC 2.3.1.179, 2.3.1.41). Catalysed by 3-oxoacyl-[acyl-carrier-protein] synthase I: H9L41_19290; 3-oxoacyl-[acyl-carrier-protein] synthase II: fabF, H9L41_19280.
(22) 3-Oxotetradecanoyl-[acp] <=> (3R)-3-Hydroxytetradecanoyl-[acyl-carrier protein]. (3R)-3-Hydroxytetradecanoyl-[acyl-carrier protein] + NADP+ <=> 3-Oxotetradecanoyl-[acp] + NADPH + H+ (R04566, EC 1.1.1.100). Catalysed by 3-oxoacyl-[acyl-carrier protein] reductase: fabG, H9L41_14230.
(23) (3R)-3-Hydroxytetradecanoyl-[acyl-carrier protein] <=> trans-Tetradec-2-enoyl-[acp]. (3R)-3-Hydroxytetradecanoyl-[acyl-carrier protein] <=> trans-Tetradec-2-enoyl-[acp] + H2O (R04568, EC 4.2.1.59). Catalysed by 3-hydroxyacyl-[acyl-carrier-protein] dehydratase: fabZ.
(24) trans-Tetradec-2-enoyl-[acp] <=> Tetradecanoyl-[acp]. Tetradecanoyl-[acp] + NAD+ <=> trans-Tetradec-2-enoyl-[acp] + NADH + H+ (R04966, EC 1.3.1.9). Catalysed by enoyl-[acyl-carrier protein] reductase I: fabI. Alternatively: Tetradecanoyl-[acp] + NADP+ <=> trans-Tetradec-2-enoyl-[acp] + NADPH + H+ (R04967, EC 1.3.1.10). Catalysed by enoyl-[acyl-carrier protein] reductase I: fabI.
(25) Tetradecanoyl-[acp] + Malonyl-[acyl-carrier protein] => 3-Oxohexadecanoyl-[acp]. Tetradecanoyl-[acp] + Malonyl-[acyl-carrier protein] <=> 3-Oxohexadecanoyl-[acp] + CO2 + Acyl-carrier protein (R04968, EC 2.3.1.179, 2.3.1.41). Catalysed by 3-oxoacyl-[acyl-carrier-protein] synthase I: H9L41_19290; 3-oxoacyl-[acyl-carrier-protein] synthase II: fabF, H9L41_19280.
(26) 3-Oxohexadecanoyl-[acp] <=> (3R)-3-Hydroxypalmitoyl-[acyl-carrier protein]. (3R)-3-Hydroxypalmitoyl-[acyl-carrier protein] + NADP+ <=> 3-Oxohexadecanoyl-[acp] + NADPH + H+ (R04543, EC 1.1.1.100). Catalysed by 3-oxoacyl-[acyl-carrier protein] reductase: fabG, H9L41_14230.
(27) (3R)-3-Hydroxypalmitoyl-[acyl-carrier protein] <=> trans-Hexadec-2-enoyl-[acp]. (3R)-3-Hydroxypalmitoyl-[acyl-carrier protein] <=> trans-Hexadec-2-enoyl-[acp] + H2O (R04544, EC 4.2.1.59). Catalysed by 3-hydroxyacyl-[acyl-carrier-protein] dehydratase: fabZ.
(28) trans-Hexadec-2-enoyl-[acp] <=> Hexadecanoyl-[acp]. Hexadecanoyl-[acp] + NAD+ <=> trans-Hexadec-2-enoyl-[acp] + NADH + H+ (R04969, EC 1.3.1.9). Catalysed by enoyl-[acyl-carrier protein] reductase I: fabI. Alternatively: Hexadecanoyl-[acp] + NADP+ <=> trans-Hexadec-2-enoyl-[acp] + NADPH + H+ (R04970, EC 1.3.1.10). Catalysed by enoyl-[acyl-carrier protein] reductase I: fabI.

Reaction sequence 2 (genes listed for only part of it):
(1) Acetyl-CoA <=> Malonyl-CoA. ATP + Acetyl-CoA + HCO3- <=> ADP + Orthophosphate + Malonyl-CoA (R00742, EC 6.4.1.2). Catalysed by acetyl-CoA carboxylase, biotin carboxylase subunit: accC (H9L41_20190); acetyl-CoA carboxylase carboxyl transferase subunit alpha: H9L41_17360; acetyl-CoA carboxylase biotin carboxyl carrier protein: H9L41_20185.
(2) Malonyl-CoA => Malonyl-[acyl-carrier protein]. Malonyl-CoA + Acyl-carrier protein <=> CoA + Malonyl-[acyl-carrier protein] (R01626, EC 2.3.1.39). Catalysed by [acyl-carrier-protein] S-malonyltransferase: fabD (H9L41_06050).
(3) From the substrate of step 1: Acetyl-CoA => Acetyl-[acyl-carrier protein]. Reaction R01624. No gene is listed for this step.
(4) Acetyl-[acyl-carrier protein] + Malonyl-[acyl-carrier protein] => Acetoacetyl-[acp]. Reaction R04355 (H9L41_19290, fabF, H9L41_19280), as in step 1 of reaction sequence 1.
- Alternative to steps 3-4: Acetyl-CoA + Malonyl-[acyl-carrier protein] => Acetoacetyl-[acp]. Acetyl-CoA + Malonyl-[acyl-carrier protein] <=> Acetoacetyl-[acp] + CoA + CO2 (R10707, EC 2.3.1.180). Catalysed by 3-oxoacyl-[acyl-carrier-protein] synthase III: H9L41_06040.

Further reactions:
- Acyl-[acyl-carrier protein] + Malonyl-[acyl-carrier protein] => 3-Oxoacyl-[acyl-carrier protein]. Acyl-[acyl-carrier protein] + Malonyl-[acyl-carrier protein] <=> 3-Oxoacyl-[acyl-carrier protein] + CO2 + Acyl-carrier protein (R02768, EC 2.3.1.179, 2.3.1.41). Catalysed by 3-oxoacyl-[acyl-carrier-protein] synthase I: H9L41_19290; 3-oxoacyl-[acyl-carrier-protein] synthase II: fabF, H9L41_19280.
- 3-Oxoacyl-[acyl-carrier protein] <=> (3R)-3-Hydroxyacyl-[acyl-carrier protein]. (3R)-3-Hydroxyacyl-[acyl-carrier protein] + NADP+ <=> 3-Oxoacyl-[acyl-carrier protein] + NADPH + H+ (R02767, EC 1.1.1.100). Catalysed by 3-oxoacyl-[acyl-carrier protein] reductase: fabG, H9L41_14230.
- (3R)-3-Hydroxyacyl-[acyl-carrier protein] <=> trans-2,3-Dehydroacyl-[acyl-carrier protein]. (3R)-3-Hydroxyacyl-[acyl-carrier protein] <=> trans-2,3-Dehydroacyl-[acyl-carrier protein] + H2O (R10208, EC 4.2.1.59). Catalysed by 3-hydroxyacyl-[acyl-carrier-protein] dehydratase: fabZ.
- trans-2,3-Dehydroacyl-[acyl-carrier protein] <=> Acyl-[acyl-carrier protein]. Acyl-[acyl-carrier protein] + NAD+ <=> trans-2,3-Dehydroacyl-[acyl-carrier protein] + NADH + H+ (R01403, EC 1.3.1.9). Catalysed by enoyl-[acyl-carrier protein] reductase I: fabI.
- trans-2,3-Dehydroacyl-[acyl-carrier protein] <=> Acyl-[acyl-carrier protein]. Acyl-[acyl-carrier protein] + NADP+ <=> trans-2,3-Dehydroacyl-[acyl-carrier protein] + NADPH + H+ (R01404, EC 1.3.1.10). Catalysed by enoyl-[acyl-carrier protein] reductase I: fabI.
- Hexadecanoyl-[acp] + Malonyl-[acyl-carrier protein] => 3-Oxostearoyl-[acp]. Hexadecanoyl-[acp] + Malonyl-[acyl-carrier protein] <=> 3-Oxostearoyl-[acp] + Acyl-carrier protein + CO2 (R07762, EC 2.3.1.179, 2.3.1.41). Catalysed by 3-oxoacyl-[acyl-carrier-protein] synthase I: H9L41_19290; 3-oxoacyl-[acyl-carrier-protein] synthase II: fabF, H9L41_19280.
- 3-Oxostearoyl-[acp] <=> (3R)-3-Hydroxyoctadecanoyl-[acyl-carrier protein]. 3-Oxostearoyl-[acp] + NADPH + H+ <=> (3R)-3-Hydroxyoctadecanoyl-[acyl-carrier protein] + NADP+ (R07763, EC 1.1.1.100). Catalysed by 3-oxoacyl-[acyl-carrier protein] reductase: fabG, H9L41_14230.
- (3R)-3-Hydroxyoctadecanoyl-[acyl-carrier protein] <=> (2E)-Octadecenoyl-[acp]. (3R)-3-Hydroxyoctadecanoyl-[acyl-carrier protein] <=> (2E)-Octadecenoyl-[acp] + H2O (R07764, EC 2.3.1.-, 4.2.1.-). Catalysed by 3-hydroxyacyl-[acyl-carrier-protein] dehydratase: fabZ.
- (2E)-Octadecenoyl-[acp] <=> Octadecanoyl-[acyl-carrier protein]. (2E)-Octadecenoyl-[acp] + NADH + H+ <=> Octadecanoyl-[acyl-carrier protein] + NAD+ (R07765, EC 1.3.1.9). Catalysed by enoyl-[acyl-carrier protein] reductase I: fabI.

Other genes on the map:
- acpP (H9L41_06060): acyl carrier protein [K02078]
- H9L41_19345: acyl carrier protein [K02078]
- H9L41_19350: acyl carrier protein [K02078]

Name of this pathway: Fatty acid biosynthesis - Chitinimonas koreensis
KEGG pathway cks00061
Class: Metabolism > Lipid metabolism

Modules complete in this genome:
- Fatty acid biosynthesis, elongation (M00083)
